Organism: Arabidopsis lyrata subsp. lyrata. Proteins placed by automatic annotation (unreviewed entries).

Member: aldose 1-epimerase (EC 5.1.3.3). Genes: ARALYDRAFT_479281 (D7L7Y1), ARALYDRAFT_906011 (D7LRF5)
  alpha-D-glucose = beta-D-glucose [RHEA:10264]
Member: hexokinase (EC 2.7.1.1). Genes: ARALYDRAFT_913598 (D7MD47)
  a D-hexose + ATP = a D-hexose 6-phosphate + ADP + H(+) [RHEA:22740]
  D-fructose + ATP = D-fructose 6-phosphate + ADP + H(+) [RHEA:16125]
Other members. Genes: ARALYDRAFT_314227 (D7KBX4), ARALYDRAFT_474175 (D7KFZ9), ARALYDRAFT_899892 (D7L6G0), ARALYDRAFT_479523 (D7LAV7), ARALYDRAFT_490831 (D7M9Z9)

Pathway: hexose metabolism (carbohydrate metabolism) in Arabidopsis lyrata subsp. lyrata.
